L-phenylalanine biosynthesis in Thiohalorhabdus denitrificans

Class: Amino-acid biosynthesis. Proteins placed by automatic annotation (unreviewed entries).

Sub-pathway: phenylpyruvate from prephenate
Step 1 of 1: prephenate dehydratase (EC 4.2.1.51); chorismate mutase (EC 5.4.99.5). Genes: SAMN05661077_1468 (A0A0P9CB14)
  prephenate + H(+) = 3-phenylpyruvate + CO2 + H2O [RHEA:21648]
  chorismate = prephenate [RHEA:13897]
